One subsystem of AGORA2 Escherichia coli ERR2221222, a genome-scale metabolic model of Escherichia coli ERR2221222, version 2.01: 15 reactions and 19 genes.

1. 5aizc decarboxylase, EC 4.1.1.21
   5-amino-1-(5-phospho-D-ribosyl)imidazole-4-carboxylate + H+ → 5-amino-1-(5-phospho-D-ribosyl)imidazole + CO2  (cytosol)
   Genes: (ERR2221222.contigs.RAST.CDS.2448 and ERR2221222.contigs.RAST.CDS.2447) or ERR2221222.contigs.RAST.CDS.2447 or ERR2221222.contigs.RAST.CDS.2448
   MetaNetX MNXR81638

2. Adenosine Deaminase, EC 3.5.4.4
   Adenosine + H2O + H+ → Inosine + Ammonium  (cytosol)
   Genes: ERR2221222.contigs.RAST.CDS.4451
   Rhea 24411; KEGG R01560; MetaNetX MNXR95432

3. Purine-Nucleoside Phosphorylase (Inosine), EC 2.4.2.1, 2.4.2.15
   Inosine + phosphate ⇌ Hypoxanthine + alpha-D-Ribose 1-phosphate  (cytosol)
   Genes: ERR2221222.contigs.RAST.CDS.3978 or ERR2221222.contigs.RAST.CDS.2209
   Rhea 27649; KEGG R01863; MetaNetX MNXR103347

4. Purine-Nucleoside Phosphorylase (Deoxyinosine), EC 2.4.2.1, 2.4.2.4
   Deoxyinosine + phosphate ⇌ 2-Deoxy-D-ribose 1-phosphate + Hypoxanthine  (cytosol)
   Genes: ERR2221222.contigs.RAST.CDS.3978 or ERR2221222.contigs.RAST.CDS.2209
   Rhea 27753; KEGG R02748; MetaNetX MNXR103348

5. Purine-Nucleoside Phosphorylase (Deoxyadenosine), EC 2.4.2.1
   2-deoxyadenosine + phosphate ⇌ 2-Deoxy-D-ribose 1-phosphate + Adenine  (cytosol)
   Genes: ERR2221222.contigs.RAST.CDS.3978 or ERR2221222.contigs.RAST.CDS.2209
   Rhea 27745; KEGG R02557; MetaNetX MNXR103344

6. Purine-Nucleoside Phosphorylase (Deoxyguanosine), EC 2.4.2.1, 2.4.2.4
   Deoxyguanosine + phosphate ⇌ 2-Deoxy-D-ribose 1-phosphate + Guanine  (cytosol)
   Genes: ERR2221222.contigs.RAST.CDS.3978 or ERR2221222.contigs.RAST.CDS.2209
   Rhea 27741; KEGG R01969; MetaNetX MNXR103346

7. Guanine Deaminase, EC 3.5.4.3
   Guanine + H2O + H+ → Ammonium + Xanthine  (cytosol)
   Genes: ERR2221222.contigs.RAST.CDS.3213
   Rhea 14668; KEGG R01676; MetaNetX MNXR100464

8. Xanthine phosphoribosyltransferase, reversible, EC 2.4.2.22, 2.4.2.8
   Diphosphate + Xanthosine 5-phosphate ⇌ 5-Phospho-alpha-D-ribose 1-diphosphate + Xanthine  (cytosol)
   Genes: ERR2221222.contigs.RAST.CDS.3777 or ERR2221222.contigs.RAST.CDS.340
   MetaNetX MNXR70076

9. Xanthine:NAD+ Oxidoreductase, EC 1.17.1.4
   H2O + NAD+ + Xanthine → H+ + NADH + Urate  (cytosol)
   Genes: ERR2221222.contigs.RAST.CDS.3197 and ERR2221222.contigs.RAST.CDS.3196 and ERR2221222.contigs.RAST.CDS.3198
   MetaNetX MNXR5348

10. Purine-Nucleoside Phosphorylase (Guanosine), EC 2.4.2.1, 2.4.2.15
   Guanosine + phosphate ⇌ Guanine + alpha-D-Ribose 1-phosphate  (cytosol)
   Genes: ERR2221222.contigs.RAST.CDS.3978 or ERR2221222.contigs.RAST.CDS.2209
   Rhea 13236; KEGG R02147; MetaNetX MNXR103345

11. adenosine hydrolase, EC 3.2.2.8
   Adenosine + H2O → Adenine + D-ribose  (cytosol)
   Genes: ERR2221222.contigs.RAST.CDS.2995 or ERR2221222.contigs.RAST.CDS.4026
   MetaNetX MNXR68287

12. allantoinase, EC 3.5.2.5
   Allantoin + H2O → allantoate + H+  (cytosol)
   Genes: ERR2221222.contigs.RAST.CDS.2437
   MetaNetX MNXR81659

13. 5-Nucleotidase (IMP), EC 3.1.3.5, 3.1.3.99
   H2O + IMP → Inosine + phosphate  (cytosol)
   Genes: ERR2221222.contigs.RAST.CDS.875 or ERR2221222.contigs.RAST.CDS.873 or ERR2221222.contigs.RAST.CDS.872 or ERR2221222.contigs.RAST.CDS.2404
   Rhea 27721; KEGG R01126; MetaNetX MNXR102030

14. ureidoglycolate dehydrogenase, EC 1.1.1.154
   NAD+ + (-)-Ureidoglycolate → H+ + NADH + Oxalureate  (cytosol)
   Genes: ERR2221222.contigs.RAST.CDS.2442
   MetaNetX MNXR5296

15. (S)-urdglyc[c]:nad[c]P+ oxidoreductase, EC 1.1.1.154
   NADP+ + (-)-Ureidoglycolate ⇌ H+ + NADPH + Oxalureate  (cytosol)
   Genes: ERR2221222.contigs.RAST.CDS.2442
   MetaNetX MNXR6856

Genes: ERR2221222.contigs.RAST.CDS.2448, ERR2221222.contigs.RAST.CDS.2447, ERR2221222.contigs.RAST.CDS.4451, ERR2221222.contigs.RAST.CDS.2995, ERR2221222.contigs.RAST.CDS.4026, ERR2221222.contigs.RAST.CDS.2437, ERR2221222.contigs.RAST.CDS.3213, ERR2221222.contigs.RAST.CDS.875, ERR2221222.contigs.RAST.CDS.873, ERR2221222.contigs.RAST.CDS.872, ERR2221222.contigs.RAST.CDS.2404, ERR2221222.contigs.RAST.CDS.3978, ERR2221222.contigs.RAST.CDS.2209, ERR2221222.contigs.RAST.CDS.2442, ERR2221222.contigs.RAST.CDS.3777, ERR2221222.contigs.RAST.CDS.340, ERR2221222.contigs.RAST.CDS.3197, ERR2221222.contigs.RAST.CDS.3196, ERR2221222.contigs.RAST.CDS.3198

Subsystem: Purine catabolism